A KEGG organism pathway
Organism: Nocardioides panacis (Prokaryotes > Bacteria > Actinomycetota > Nocardioides)
Genes are placed on KEGG's reference pathway by orthology. The organism may not use every step.

Reaction sequence 1:
Step 1: Propanoyl-CoA => (S)-Methylmalonyl-CoA. ATP + Propanoyl-CoA + HCO3- <=> ADP + Orthophosphate + (S)-Methylmalonyl-CoA (R01859, EC 6.4.1.3). Catalysed by acetyl-CoA/propionyl-CoA/long-chain acyl-CoA carboxylase, biotin carboxylase, biotin carboxyl carrier protein: KRR39_14820, KRR39_19650; acetyl-CoA/propionyl-CoA carboxylase carboxyl transferase subunit: KRR39_12715; propionyl-CoA/long-chain acyl-CoA carboxylase carboxyl transferase subunit: KRR39_14750.
Step 2: (S)-Methylmalonyl-CoA <=> (R)-Methylmalonyl-CoA. (R)-Methylmalonyl-CoA <=> (S)-Methylmalonyl-CoA (R02765, EC 5.1.99.1). Catalysed by methylmalonyl-CoA/ethylmalonyl-CoA epimerase: mce (KRR39_03730).
Step 3: (R)-Methylmalonyl-CoA <=> Succinyl-CoA (R00833, EC 5.4.99.2). Catalysed by methylmalonyl-CoA mutase, N-terminal domain: KRR39_15015.

Further reactions:
  Propanoyl-CoA <=> Propenoyl-CoA. Propanoyl-CoA + Oxygen <=> Propenoyl-CoA + Hydrogen peroxide (R12356, EC 1.3.3.6). Catalysed by acyl-CoA oxidase: KRR39_17550.
  Propenoyl-CoA <=> 3-Hydroxypropionyl-CoA. 3-Hydroxypropionyl-CoA <=> Propenoyl-CoA + H2O (R03045, EC 4.2.1.17). Catalysed by enoyl-CoA hydratase: KRR39_01615, KRR39_03830, KRR39_18380; 3-hydroxyacyl-CoA dehydrogenase / enoyl-CoA hydratase / 3-hydroxybutyryl-CoA epimerase: KRR39_20990.
  (Z)-But-2-ene-1,2,3-tricarboxylate <=> (2S,3R)-3-Hydroxybutane-1,2,3-tricarboxylate. (2S,3R)-3-Hydroxybutane-1,2,3-tricarboxylate <=> (Z)-But-2-ene-1,2,3-tricarboxylate + H2O (R04425, EC 4.2.1.99). Catalysed by aconitate hydratase A / 2-methylisocitrate dehydratase: KRR39_06935.
  Propanoyl-CoA <=> Propionyladenylate. Propionyladenylate + CoA <=> AMP + Propanoyl-CoA (R00926, EC 6.2.1.1, 6.2.1.17). Catalysed by acetyl-CoA synthetase: acs (KRR39_18695); propionyl-CoA synthetase: KRR39_04560.
  Propionyladenylate <=> Propanoate. ATP + Propanoate <=> Diphosphate + Propionyladenylate (R01354, EC 6.2.1.1, 6.2.1.17). Catalysed by acetyl-CoA synthetase: acs; propionyl-CoA synthetase: KRR39_04560.
  Propanoyl phosphate <=> Propanoyl-CoA. Propanoyl-CoA + Orthophosphate <=> Propanoyl phosphate + CoA (R00921, EC 2.3.1.8). Catalysed by phosphate acetyltransferase: pta (KRR39_05645).
  Thiamin diphosphate + 2-Oxobutanoate => 2-(alpha-Hydroxypropyl)thiamine diphosphate. 2-Oxobutanoate + Thiamin diphosphate <=> 2-(alpha-Hydroxypropyl)thiamine diphosphate + CO2 (R10996, EC 1.2.4.4). Catalysed by 2-oxoisovalerate dehydrogenase E1 component subunit alpha: pdhA (KRR39_21280); 2-oxoisovalerate dehydrogenase E1 component subunit beta: KRR39_21285; 2-oxoisovalerate dehydrogenase E1 component: KRR39_18530.
  2-(alpha-Hydroxypropyl)thiamine diphosphate + Enzyme N6-(lipoyl)lysine <=> Enzyme N6-(S-propyldihydrolipoyl)lysine + Thiamin diphosphate (R10997, EC 1.2.4.4). Catalysed by 2-oxoisovalerate dehydrogenase E1 component subunit alpha: pdhA; 2-oxoisovalerate dehydrogenase E1 component subunit beta: KRR39_21285; 2-oxoisovalerate dehydrogenase E1 component: KRR39_18530.
  Enzyme N6-(S-propyldihydrolipoyl)lysine => Enzyme N6-(dihydrolipoyl)lysine + Propanoyl-CoA. Propanoyl-CoA + Enzyme N6-(dihydrolipoyl)lysine <=> CoA + Enzyme N6-(S-propyldihydrolipoyl)lysine (R10998, EC 2.3.1.168). Catalysed by 2-oxoisovalerate dehydrogenase E2 component (dihydrolipoyl transacylase): KRR39_21290.
  Enzyme N6-(dihydrolipoyl)lysine => Enzyme N6-(lipoyl)lysine. Enzyme N6-(dihydrolipoyl)lysine + NAD+ <=> Enzyme N6-(lipoyl)lysine + NADH + H+ (R07618, EC 1.8.1.4). Catalysed by dihydrolipoyl dehydrogenase: lpdA (KRR39_06080).
  Propanoate <=> Propanoyl phosphate. ATP + Propanoate <=> ADP + Propanoyl phosphate (R01353, EC 2.7.2.1). Catalysed by acetate kinase: KRR39_05640.
  beta-Alanine <=> 3-Oxopropanoate. beta-Alanine + 2-Oxoglutarate <=> 3-Oxopropanoate + L-Glutamate (R00908, EC 2.6.1.19). Catalysed by 4-aminobutyrate aminotransferase / (S)-3-amino-2-methylpropionate transaminase / 5-aminovalerate transaminase: gabT (KRR39_04670).
  Acetyl-CoA => Malonyl-CoA. ATP + Acetyl-CoA + HCO3- <=> ADP + Orthophosphate + Malonyl-CoA (R00742, EC 6.4.1.2). Catalysed by acetyl-CoA/propionyl-CoA/long-chain acyl-CoA carboxylase, biotin carboxylase, biotin carboxyl carrier protein: KRR39_14820, KRR39_19650; acetyl-CoA/propionyl-CoA carboxylase carboxyl transferase subunit: KRR39_12715.
  Succinate <=> Succinyl-CoA. ATP + Succinate + CoA <=> ADP + Orthophosphate + Succinyl-CoA (R00405, EC 6.2.1.5). Catalysed by succinyl-CoA synthetase alpha subunit: sucD (KRR39_15165); succinyl-CoA synthetase beta subunit: sucC (KRR39_15170).

The pathway described above: Propanoate metabolism - Nocardioides panacis
KEGG pathway nps00640
Class: Metabolism > Carbohydrate metabolism
